Methylglyoxal degradation in Acetobacter tropicalis

Class: Secondary metabolite metabolism. Proteins placed by automatic annotation (unreviewed entries).

Sub-pathway: (R)-lactate from methylglyoxal
Step 1 of 2: lactoylglutathione lyase (EC 4.4.1.5). Genes: AtDm6_0717 (A0A094YVR1)
  (R)-S-lactoylglutathione = methylglyoxal + glutathione [RHEA:19069]
Step 2 of 2: hydroxyacylglutathione hydrolase (EC 3.1.2.6). Genes: gloB (AtDm6_1380, A0A094YTJ5)
  an S-(2-hydroxyacyl)glutathione + H2O = a 2-hydroxy carboxylate + glutathione + H(+) [RHEA:21864]
